EMBL GEMs Hyphomonas beringensis 25B14 1: Transport, Outer Membrane Porin
Organism: Hyphomonas beringensis 25B14 1
60 reactions and 2 genes.
The model file names no subsystems; reactions are grouped by the subsystem or pathway that their identifiers have in BiGG, VMH, KEGG or MetaCyc, so a group may be only a fragment of its pathway.

- Acetate [extracellular space] <-> Acetate [periplasm]. Acetate transport via diffusion (extracellular to periplasm), encoded by WP_034796524.1.
- D-Alanyl-D-alanine [extracellular space] <-> D-Alanyl-D-alanine [periplasm]. D-alanyl-D-alanine (DalaDala) transport via diffusion (extracellular to periplasm), no gene assigned.
- L-Aspartate [extracellular space] <-> L-Aspartate [periplasm]. L-aspartate transport via diffusion (extracellular to periplasm), no gene assigned.
- Butyrate (n-C4:0) [extracellular space] <-> Butyrate (n-C4:0) [periplasm]. Butyrate transport via diffusion (extracellular to periplasm), encoded by WP_034796524.1.
- Calcium [extracellular space] <-> Calcium [periplasm]. Calcium (Ca+2) transport via diffusion (extracellular to periplasm) (EC 3.6.3.8), encoded by WP_034796524.1.
- Cadmium [extracellular space] <-> Cadmium [periplasm]. Cadmium (Cd+2) transport via diffusion (extracellular to periplasm), encoded by WP_034796524.1.
- Chloride [extracellular space] <-> Chloride [periplasm]. Chloride (Cl-1) transport via diffusion (extracellular to periplasm), encoded by WP_034796524.1.
- CO2 [extracellular space] <-> CO2 [periplasm]. CO2 transport via diffusion (extracellular to periplasm), encoded by WP_034796524.1.
- Co2+ [extracellular space] <-> Co2+ [periplasm]. Cobalt (Co+2) transport via diffusion (extracellular to periplasm), encoded by WP_034796524.1.
- Cu2+ [extracellular space] <-> Cu2+ [periplasm]. Copper (Cu+2) transport via diffusion (extracellular to periplasm), encoded by WP_034796524.1.
- Cu+ [extracellular space] <-> Cu+ [periplasm]. Copper (Cu+1) transport via diffusion (extracellular to periplasm), encoded by WP_034796524.1.
- L-Cysteine [extracellular space] <-> L-Cysteine [periplasm]. L-cysteine transport via diffusion (extracellular to periplasm), no gene assigned.
- D-Alanine [extracellular space] <-> D-Alanine [periplasm]. D-Alanine transport via diffusion (extracellular to periplasm), no gene assigned.
- Decanoate (n-C10:0) [extracellular space] <-> Decanoate (n-C10:0) [periplasm]. Decanoate transport via diffusion (extracellular to periplasm), no gene assigned.
- Ethanol [extracellular space] <-> Ethanol [periplasm]. Ethanol transport via diffusion (extracellular to periplasm), encoded by WP_034796524.1.
- Fe2+ [extracellular space] <-> Fe2+ [periplasm]. Iron (II) transport via diffusion (extracellular to periplasm), encoded by WP_034796524.1.
- Fe3+ [extracellular space] <-> Fe3+ [periplasm]. Iron (III) transport via diffusion (extracellular to periplasm), encoded by WP_034796524.1.
- Formamide [extracellular space] <-> Formamide [periplasm]. Formamide transport via diffusion extracellular to periplasm, no gene assigned.
- Formate [extracellular space] <-> Formate [periplasm]. Formate transport via diffusion (extracellular to periplasm), encoded by WP_034796524.1.
- D-Fructose [extracellular space] <-> D-Fructose [periplasm]. D-fructose transport via diffusion (extracellular to periplasm), no gene assigned.
- Fumarate [extracellular space] <-> Fumarate [periplasm]. Fumarate transport via diffusion (extracellular to periplasm), no gene assigned.
- Sn-Glycero-3-phosphocholine [extracellular space] <-> Sn-Glycero-3-phosphocholine [periplasm]. Glycero-3-phosphocholine transport via diffusion (extracellular to periplasm), no gene assigned.
- Beta D-Galactose [extracellular space] <-> Beta D-Galactose [periplasm]. Beta D-galactose transport via diffusion (extracellular to periplasm), no gene assigned.
- D-Galactose [extracellular space] <-> D-Galactose [periplasm]. D-galactose transport via diffusion (extracellular to periplasm), no gene assigned.
- D-Galacturonate [extracellular space] <-> D-Galacturonate [periplasm]. D-galacturonate transport via diffusion (extracellular to periplasm), encoded by WP_034796524.1.
- D-Glucuronate [extracellular space] <-> D-Glucuronate [periplasm]. D-glucuronat transport via diffusion (extracellular to periplasm), encoded by WP_034796524.1.
- Glycerol [extracellular space] <-> Glycerol [periplasm]. Glycerol transport via diffusion (extracellular to periplasm), encoded by WP_034796524.1.
- H2O [extracellular space] <-> H2O [periplasm]. H2O transport via diffusion (extracellular to periplasm), encoded by WP_034796524.1 or WP_051601693.1 (can also be spontaneous).
- Hydrogen sulfide [extracellular space] <-> Hydrogen sulfide [periplasm]. H2s transport via diffusion (extracellular to periplasm), no gene assigned.
- H2 [extracellular space] <-> H2 [periplasm]. Hydrogen transport via diffusion (extracellular to periplasm), encoded by WP_034796524.1.
- H+ [extracellular space] <-> H+ [periplasm]. Proton transport via diffusion (extracellular to periplasm), encoded by WP_034796524.1.
- Hypoxanthine [extracellular space] <-> Hypoxanthine [periplasm]. Hypoxanthine transport via diffusion (extracellular to periplasm), encoded by WP_034796524.1.
- L-Isoleucine [extracellular space] <-> L-Isoleucine [periplasm]. L-isoleucine transport via diffusion (extracellular to periplasm), encoded by WP_034796524.1.
- Potassium [extracellular space] <-> Potassium [periplasm]. Potassium transport via diffusion (extracellular to periplasm), encoded by WP_034796524.1.
- Lactose [extracellular space] <-> Lactose [periplasm]. Lactose transport via diffusion (extracellular to periplasm), no gene assigned.
- L-Leucine [extracellular space] <-> L-Leucine [periplasm]. L-leucine transport via diffusion (extracellular to periplasm), encoded by WP_034796524.1.
- L-Lysine [extracellular space] <-> L-Lysine [periplasm]. L-lysine transport via diffusion (extracellular to periplasm), encoded by WP_034796524.1.
- L-Malate [extracellular space] <-> L-Malate [periplasm]. Malate transport via diffusion (extracellular to periplasm), no gene assigned.
- Methanol [extracellular space] <-> Methanol [periplasm]. Methanol transport via diffusion (extracellular to periplasm), encoded by WP_034796524.1.
- Magnesium [extracellular space] <-> Magnesium [periplasm]. Magnesium (Mg+2) transport via diffusion (extracellular to periplasm), encoded by WP_034796524.1.
- Mn2+ [extracellular space] <-> Mn2+ [periplasm]. Manganese (Mn+2) transport via diffusion (extracellular to periplasm), encoded by WP_034796524.1.
- Sodium [extracellular space] <-> Sodium [periplasm]. Sodium transport via diffusion (extracellular to periplasm), encoded by WP_034796524.1.
- Ammonium [extracellular space] <-> Ammonium [periplasm]. Ammonia transport via diffusion (extracellular to periplasm), encoded by WP_034796524.1 (can also be spontaneous).
- Nickel [extracellular space] <-> Nickel [periplasm]. Nickel transport via diffusion (extracellular to periplasm), encoded by WP_034796524.1.
- Nitrite [extracellular space] <-> Nitrite [periplasm]. Nitrite transport via diffusion (extracellular to periplasm), encoded by WP_034796524.1.
- Nitrate [extracellular space] <-> Nitrate [periplasm]. Nitrate transport via diffusion (extracellular to periplasm), encoded by WP_034796524.1.
- Octanoate (n-C8:0) [extracellular space] <-> Octanoate (n-C8:0) [periplasm]. Octanoate transport via diffusion (extracellular to periplasm), no gene assigned.
- Phosphate [extracellular space] <-> Phosphate [periplasm]. Phosphate transport via diffusion (extracellular to periplasm), encoded by WP_034796524.1.
- Propionate (n-C3:0) [extracellular space] <-> Propionate (n-C3:0) [periplasm]. Propionate transport via diffusion, encoded by WP_034796524.1.
- L-Prolinylglycine [extracellular space] <-> L-Prolinylglycine [periplasm]. L-Prolinylglycine transport via diffusion (extracellular to periplasm), no gene assigned.
- L-Proline [extracellular space] <-> L-Proline [periplasm]. L-proline transport via diffusion (extracellular to periplasm), no gene assigned.
- Pyruvate [extracellular space] <-> Pyruvate [periplasm]. Pyruvate transport via diffusion (extracellular to periplasm), encoded by WP_034796524.1.
- Sulfite [extracellular space] <-> Sulfite [periplasm]. Sulfite transport via diffusion (extracellular to periplasm), encoded by WP_034796524.1.
- Sulfate [extracellular space] <-> Sulfate [periplasm]. Sulfate transport via diffusion (extracellular to periplasm), encoded by WP_034796524.1.
- D-tartrate [extracellular space] <-> D-tartrate [periplasm]. D-tartrate transport via diffusion (extracellular to periplasm), no gene assigned.
- Taurine [extracellular space] <-> Taurine [periplasm]. Taurine transport via diffusion (extracellular to periplasm), encoded by WP_034796524.1.
- Trehalose [extracellular space] <-> Trehalose [periplasm]. Trehalose transport via diffusion (extracellular to periplasm), no gene assigned.
- Thiosulfate [extracellular space] <-> Thiosulfate [periplasm]. Thiosulfate transport via diffusion (extracellular to periplasm), encoded by WP_034796524.1.
- L-Valine [extracellular space] <-> L-Valine [periplasm]. L-valine transport via diffusion (extracellular to periplasm), encoded by WP_034796524.1.
- Zinc [extracellular space] <-> Zinc [periplasm]. Zinc (Zn+2) transport via diffusion (extracellular to periplasm), encoded by WP_034796524.1.